# Mycolic acid biosynthesis - Nautilia sp. PV-1
KEGG pathway nap00074
Organism: Nautilia sp. PV-1 (Prokaryotes > Bacteria > Campylobacterota > Nautilia)
Genes are placed on KEGG's reference pathway by orthology. The organism may not use every step.
Class: Metabolism > Lipid metabolism

Reactions
- Malonyl-CoA + Acyl-carrier protein => Malonyl-[acyl-carrier protein]. Malonyl-CoA + Acyl-carrier protein <=> CoA + Malonyl-[acyl-carrier protein] (R01626, EC 2.3.1.39). Catalysed by [acyl-carrier-protein] S-malonyltransferase: fabD (C3L23_01700).
- Apo-[acyl-carrier protein] => Acyl-carrier protein. CoA + Apo-[acyl-carrier protein] <=> Adenosine 3',5'-bisphosphate + Acyl-carrier protein (R01625, EC 2.7.8.7). Catalysed by holo-[acyl-carrier protein] synthase: C3L23_05050.

Other genes on the map
- acpP (C3L23_01495): acyl carrier protein [K02078]
